Alternate Carbon Metabolism in Prochlorococcus marinus str AS9601
Subsystem of EMBL GEMs Prochlorococcus marinus str AS9601, a genome-scale metabolic model of Prochlorococcus marinus str AS9601. It holds 33 reactions and 23 genes.
The model file names no subsystems; reactions are grouped by the subsystem or pathway that their identifiers have in BiGG, VMH, KEGG or MetaCyc, so a group may be only a fragment of its pathway.

- (S)-Propane-1,2-diol [extracellular space] <-> (S)-Propane-1,2-diol [cytosol]. S-Propane-1,2-diol facilitated transport, no gene assigned.
- H+ + L-Lactaldehyde + NADH <-> (S)-Propane-1,2-diol + NAD+ in the cytosol. Lacaldehyde reductase (S-propane-1,2-diol forming) (EC 1.1.1.77), encoded by WP_011817819.1.
- 5-Dehydro-D-gluconate + H+ + NADPH <-> D-Gluconate + NADP+ in the cytosol. 5-dehydro-D-gluconate reductase (EC 1.1.1.69), encoded by WP_011818205.1.
- ATP + D-Gluconate -> 6-Phospho-D-gluconate + ADP + H+ in the cytosol. Gluconokinase (EC 2.7.1.12), no gene assigned.
- D-Glyceraldehyde + H+ + NADH <-> Glycerol + NAD+ in the cytosol. Alcohol dehydrogenase (glycerol) (EC 1.1.1.72), encoded by WP_011818872.1.
- Glycerol + NAD+ -> Dihydroxyacetone + H+ + NADH in the cytosol. Glycerol dehydrogenase (EC 1.1.1.6), encoded by WP_011818624.1.
- D Arabinose <-> D-Ribulose in the cytosol. L-fucose isomerase (EC 5.3.1.3), encoded by WP_011819255.1.
- ATP + Deoxyribose -> 2-Deoxy-D-ribose 5-phosphate + ADP + H+ in the cytosol. Deoxyribokinase (EC 2.7.1.15), encoded by WP_011818582.1.
- 2-Deoxy-D-ribose 5-phosphate -> Acetaldehyde + Glyceraldehyde 3-phosphate in the cytosol. Deoxyribose-phosphate aldolase (EC 4.1.2.4), encoded by WP_011817910.1.
- Acetaldehyde + H2O + NAD+ -> Acetate + 2 H+ + NADH in the cytosol. Aldehyde dehydrogenase (acetaldehyde, NAD) (EC 1.2.1.5), encoded by WP_011817819.1.
- 2-Deoxy-D-ribose 1-phosphate <-> 2-Deoxy-D-ribose 5-phosphate in the cytosol. Phosphopentomutase 2 (deoxyribose) (EC 5.4.2.7), no gene assigned.
- H2O + Sucrose 6-phosphate -> D-Fructose + D-Glucose 6-phosphate in the cytosol. Beta-fructofuranosidase (EC 3.2.1.26), no gene assigned.
- ATP + D-Fructose -> ADP + D-Fructose 6-phosphate + H+ in the cytosol. Hexokinase (D-fructose:ATP) (EC 2.7.1.4), encoded by WP_011819239.1.
- D-Mannose 6-phosphate <-> D-Fructose 6-phosphate in the cytosol. Mannose-6-phosphate isomerase (EC 5.3.1.8), encoded by WP_011818793.1.
- D-Glucose <-> D-Fructose in the cytosol. Xylose isomerase (EC 5.3.1.5), no gene assigned.
- D-Glucose 1-phosphate <-> D-Glucose 6-phosphate in the cytosol. Phosphoglucomutase (EC 5.4.2.5), encoded by WP_011817566.1 or WP_011817735.1 or WP_011818454.1.
- Alpha-D-Galactose 1-phosphate + H2O -> D-Galactose + Phosphate in the periplasm. D-galactose 1-phosphatase (EC 3.1.3.94), encoded by WP_011818274.1.
- Hydroxypyruvate <-> 2-Hydroxy-3-oxopropanoate in the cytosol. Hydroxypyruvate isomerase (EC 5.3.1.22), no gene assigned.
- H+ + Hydroxypyruvate + NADH -> (R)-Glycerate + NAD+ in the cytosol. Hydroxypyruvate reductase (NADH) (EC 1.1.1.81), encoded by WP_011818969.1.
- Myo-Inositol + NADP+ <-> H+ + NADPH + 2-Inosose in the cytosol. Ketoinositol reductase, encoded by WP_011818831.1.
- H2O + L-Lactaldehyde + NAD+ -> 2 H+ + L-Lactate + NADH in the cytosol. Lactaldehyde dehydrogenase (EC 1.2.1.22), encoded by WP_011818872.1.
- 2-Phosphoglycolate + H2O -> Glycolate + Phosphate in the cytosol. Phosphoglycolate phosphatase (EC 3.1.3.18), no gene assigned.
- D-Mannose 1-phosphate <-> D-Mannose 6-phosphate in the cytosol. Phosphomannomutase (EC 5.4.2.8), encoded by WP_011817770.1 or WP_011818860.1.
- Alpha-D-Ribose 1-phosphate <-> Alpha-D-Ribose 5-phosphate in the cytosol. Phosphopentomutase (EC 5.4.2, 5.4.2.2, 5.4.2.7), encoded by WP_011817566.1 or WP_011817735.1.
- ATP + D-Ribose -> ADP + H+ + Alpha-D-Ribose 5-phosphate in the cytosol. Ribokinase (EC 2.7.1.15), encoded by WP_011818582.1.
- UDPglucose <-> UDPgalactose in the cytosol. UDPglucose 4-epimerase (EC 5.1.3.2), encoded by WP_011818843.1 or WP_011818848.1 or WP_011818863.1 or WP_011818878.1.
- Maltose + Maltotriose -> D-Glucose + Maltotetraose in the cytosol. Amylomaltase (maltotriose) (EC 2.4.1.25), encoded by WP_011818618.1.
- Maltose + Maltotetraose -> D-Glucose + Maltopentaose in the cytosol. Amylomaltase (maltotetraose) (EC 2.4.1.25), encoded by WP_011818618.1.
- Maltose + Maltopentaose -> D-Glucose + Maltohexaose in the cytosol. Amylomaltase (maltopentaose) (EC 2.4.1.25), encoded by WP_011818618.1.
- Maltose + Maltohexaose -> D-Glucose + Maltoheptaose in the cytosol. Amylomaltase (maltohexaose) (EC 2.4.1.25), encoded by WP_011818618.1.
- Maltopentaose -> Maltotriosyltrehalose in the cytosol. Maltooligosyltrehalose synthase (maltopentaose), no gene assigned.
- H2O + Maltotriosyltrehalose -> Maltotriose + Trehalose in the cytosol. Maltooligosyltrehalose trehalohydrolase (maltotriosyltrehalose), no gene assigned.
- Trehalose <-> Maltose in the cytosol. Maltose trehalose isomerase (EC 5.4.99.16), encoded by WP_011818338.1.

Genes: WP_011818205.1, WP_011818872.1, WP_011817819.1, WP_011818618.1, WP_011819255.1, WP_011818582.1, WP_011817910.1, WP_011818274.1, WP_011818624.1, WP_011819239.1, WP_011818969.1, WP_011818831.1, WP_011818793.1, WP_011818338.1, WP_011817566.1, WP_011817735.1, WP_011818454.1, WP_011817770.1, WP_011818860.1, WP_011818843.1, WP_011818848.1, WP_011818863.1, WP_011818878.1